# Ribosome - Cucumis sativus (cucumber)
KEGG pathway csv03010
Organism: Cucumis sativus (cucumber) (Eukaryotes > Plants > Eudicots > Cucumber family)
The steps and any description are KEGG's general ones. This genome's genes are matched to them by orthology.
Class: Genetic Information Processing > Translation

Genes:
- 116402277: 18S ribosomal RNA [K01979]
- 116403588: 18S ribosomal RNA [K01979]
- 116404813: 18S ribosomal RNA [K01979]
- 116405462: 18S ribosomal RNA [K01979]
- 116405463: 18S ribosomal RNA [K01979]
- 116405643: 18S ribosomal RNA [K01979]
- 116405644: 18S ribosomal RNA [K01979]
- 116405645: 18S ribosomal RNA [K01979]
- 116405646: 18S ribosomal RNA [K01979]
- 116406333: 18S ribosomal RNA [K01979]
- 116406340: 18S ribosomal RNA [K01979]
- 105435231: 28S ribosomal RNA [K01982]
- 116402278: 28S ribosomal RNA [K01982]
- 116402279: 28S ribosomal RNA [K01982]
- 116405457: 28S ribosomal RNA [K01982]
- 116405458: 28S ribosomal RNA [K01982]
- 116405459: 28S ribosomal RNA [K01982]
- 116405647: 28S ribosomal RNA [K01982]
- 116405649: 28S ribosomal RNA [K01982]
- 116405650: 28S ribosomal RNA [K01982]
- 116405651: 28S ribosomal RNA [K01982]
- 116405652: 28S ribosomal RNA [K01982]
- 116405653: 28S ribosomal RNA [K01982]
- 116406334: 28S ribosomal RNA [K01982]
- 116406335: 28S ribosomal RNA [K01982]
- 116402260: 5S ribosomal RNA [K01981]
- 116404164: 5S ribosomal RNA [K01981]
- 116404171: 5S ribosomal RNA [K01981]
- 116404172: 5S ribosomal RNA [K01981]
- 116404178: 5S ribosomal RNA [K01981]
- 116404189: 5S ribosomal RNA [K01981]
- 116404201: 5S ribosomal RNA [K01981]
- 116404212: 5S ribosomal RNA [K01981]
- 116405677: 5S ribosomal RNA [K01981]
- 116405678: 5S ribosomal RNA [K01981]
- 116405679: 5S ribosomal RNA [K01981]
- 116405681: 5S ribosomal RNA [K01981]
- 116405682: 5S ribosomal RNA [K01981]
- 116405683: 5S ribosomal RNA [K01981]
- 116405684: 5S ribosomal RNA [K01981]
- 116405685: 5S ribosomal RNA [K01981]
- 116405686: 5S ribosomal RNA [K01981]
- 116405687: 5S ribosomal RNA [K01981]
- 116405688: 5S ribosomal RNA [K01981]
- 116405689: 5S ribosomal RNA [K01981]
- 116405690: 5S ribosomal RNA [K01981]
- 116405691: 5S ribosomal RNA [K01981]
- 116405692: 5S ribosomal RNA [K01981]
- 116405693: 5S ribosomal RNA [K01981]
- 116405694: 5S ribosomal RNA [K01981]
- 116405695: 5S ribosomal RNA [K01981]
- 116405696: 5S ribosomal RNA [K01981]
- 116405697: 5S ribosomal RNA [K01981]
- 116405698: 5S ribosomal RNA [K01981]
- 116405699: 5S ribosomal RNA [K01981]
- 116405700: 5S ribosomal RNA [K01981]
- 116405701: 5S ribosomal RNA [K01981]
- 116405702: 5S ribosomal RNA [K01981]
- 116405703: 5S ribosomal RNA [K01981]
- 116405704: 5S ribosomal RNA [K01981]
- 116405705: 5S ribosomal RNA [K01981]
- 116405706: 5S ribosomal RNA [K01981]
- 116405707: 5S ribosomal RNA [K01981]
- 116405708: 5S ribosomal RNA [K01981]
- 116405709: 5S ribosomal RNA [K01981]
- 116405710: 5S ribosomal RNA [K01981]
- 116405711: 5S ribosomal RNA [K01981]
- 116405712: 5S ribosomal RNA [K01981]
- 116405713: 5S ribosomal RNA [K01981]
- 116405714: 5S ribosomal RNA [K01981]
- 116405715: 5S ribosomal RNA [K01981]
- 116405716: 5S ribosomal RNA [K01981]
- 116405717: 5S ribosomal RNA [K01981]
- 116405718: 5S ribosomal RNA [K01981]
- 116405719: 5S ribosomal RNA [K01981]
- 116405720: 5S ribosomal RNA [K01981]
- 116405721: 5S ribosomal RNA [K01981]
- 116405722: 5S ribosomal RNA [K01981]
- 116405723: 5S ribosomal RNA [K01981]
- 116405724: 5S ribosomal RNA [K01981]
- 116405725: 5S ribosomal RNA [K01981]
- 116405726: 5S ribosomal RNA [K01981]
- 116405727: 5S ribosomal RNA [K01981]
- 116405728: 5S ribosomal RNA [K01981]
- 116405730: 5S ribosomal RNA [K01981]
- 116405731: 5S ribosomal RNA [K01981]
- 116405732: 5S ribosomal RNA [K01981]
- 116405733: 5S ribosomal RNA [K01981]
- 116405734: 5S ribosomal RNA [K01981]
- 116405735: 5S ribosomal RNA [K01981]
- 116405736: 5S ribosomal RNA [K01981]
- 116405737: 5S ribosomal RNA [K01981]
- 116405738: 5S ribosomal RNA [K01981]
- 116405739: 5S ribosomal RNA [K01981]
- 116405740: 5S ribosomal RNA [K01981]
- 116405741: 5S ribosomal RNA [K01981]
- 116405742: 5S ribosomal RNA [K01981]
- 116405743: 5S ribosomal RNA [K01981]
- 116405744: 5S ribosomal RNA [K01981]
- 116405745: 5S ribosomal RNA [K01981]
- 116405746: 5S ribosomal RNA [K01981]
- 116405747: 5S ribosomal RNA [K01981]
- 116405748: 5S ribosomal RNA [K01981]
- 116405749: 5S ribosomal RNA [K01981]
- 116405750: 5S ribosomal RNA [K01981]
- 116405751: 5S ribosomal RNA [K01981]
- 116405752: 5S ribosomal RNA [K01981]
- 116405753: 5S ribosomal RNA [K01981]
- 116405754: 5S ribosomal RNA [K01981]
- 116405755: 5S ribosomal RNA [K01981]
- 116405756: 5S ribosomal RNA [K01981]
- 116405757: 5S ribosomal RNA [K01981]
- 116405758: 5S ribosomal RNA [K01981]
- 116405759: 5S ribosomal RNA [K01981]
- 116405760: 5S ribosomal RNA [K01981]
- 116405761: 5S ribosomal RNA [K01981]
- 116405762: 5S ribosomal RNA [K01981]
- 116405763: 5S ribosomal RNA [K01981]
- 116405764: 5S ribosomal RNA [K01981]
- 116405765: 5S ribosomal RNA [K01981]
- 116405766: 5S ribosomal RNA [K01981]
- 116405767: 5S ribosomal RNA [K01981]
- 116405768: 5S ribosomal RNA [K01981]
- 116405769: 5S ribosomal RNA [K01981]
- 116405770: 5S ribosomal RNA [K01981]
- 116405771: 5S ribosomal RNA [K01981]
- 116405772: 5S ribosomal RNA [K01981]
- 116405773: 5S ribosomal RNA [K01981]
- 116401848: 5.8S ribosomal RNA [K01986]
- 116402280: 5.8S ribosomal RNA [K01986]
- 116402281: 5.8S ribosomal RNA [K01986]
- 116402975: 5.8S ribosomal RNA [K01986]
- 116403591: 5.8S ribosomal RNA [K01986]
- 116404825: 5.8S ribosomal RNA [K01986]
- 116405456: 5.8S ribosomal RNA [K01986]
- 116405460: 5.8S ribosomal RNA [K01986]
- 116405461: 5.8S ribosomal RNA [K01986]
- 116405641: 5.8S ribosomal RNA [K01986]
- 116405642: 5.8S ribosomal RNA [K01986]
- 116405648: 5.8S ribosomal RNA [K01986]
- 116405654: 5.8S ribosomal RNA [K01986]
- 116405655: 5.8S ribosomal RNA [K01986]
- 116405656: 5.8S ribosomal RNA [K01986]
- 116406332: 5.8S ribosomal RNA [K01986]
- 116406337: 5.8S ribosomal RNA [K01986]
- 116406338: 5.8S ribosomal RNA [K01986]
- 116406339: 5.8S ribosomal RNA [K01986]
- rrnS (11123874): small subunit ribosomal RNA [K26193]
- rrnS (11123911): small subunit ribosomal RNA [K26193]
- rrnL (11123881): large subunit ribosomal RNA [K26194]
- rrnL (11123916): large subunit ribosomal RNA [K26194]
- rrn5 (11123873): 5S ribosomal RNA [K01981, K28346]
- rrn5 (11123907): 5S ribosomal RNA [K01981, K28346]
- 16SrRNA (3429365): 16S ribosomal RNA [K26195]
- 16SrRNA (3429366): 16S ribosomal RNA [K26195]
- 23SrRNA (3429367): 23S ribosomal RNA [K26196]
- 23SrRNA (3429368): 23S ribosomal RNA protein [K26196]
- 5SrRNA (3429371): 5S ribosomal RNA [K01981, K28351]
- 5SrRNA (3429372): 5S ribosomal RNA [K01981, K28351]
- 4.5SrRNA (3429369): 4.5S ribosomal RNA [K01984]
- 4.5SrRNA (3429370): 4.5S ribosomal RNA [K01984]
- 101206533: 40S ribosomal protein SA isoform X1 [K02998]
- 101211495: 40S ribosomal protein SA [K02998]
- 101212340: 40S ribosomal protein SA [K02998]
- 101210000: 40S ribosomal protein S2-4 [K02981]
- 101212017: 40S ribosomal protein S2-4 [K02981]
- 101203239: 40S ribosomal protein S3-3 [K02985]
- 101208315: 40S ribosomal protein S3-2 [K02985]
- 101203444: 40S ribosomal protein S3a [K02984]
- 101208040: 40S ribosomal protein S3a [K02984]
- 101205050: 40S ribosomal protein S4-3 [K02987]
- 101213866: 40S ribosomal protein S4-3 [K02987]
- 101214671: 40S ribosomal protein S4-3 [K02987]
- 105435467: 40S ribosomal protein S4-3 [K02987]
- 101205256: 40S ribosomal protein S5 [K02989]
- 101209436: 40S ribosomal protein S5 [K02989]
- 101209853: 40S ribosomal protein S5 [K02989]
- 101210722: 40S ribosomal protein S5 [K02989]
- 116401620: 40S ribosomal protein S5-like [K02989]
- 116401690: 40S ribosomal protein S5 [K02989]
- 101202814: 40S ribosomal protein S6 [K02991]
- 101210610: LOW QUALITY PROTEIN: 40S ribosomal protein S6-like [K02991]
- 101220405: 40S ribosomal protein S6 [K02991]
- 101214141: 40S ribosomal protein S7-1 [K02993]
- 101214225: 40S ribosomal protein S7 [K02993]
- 101216990: 40S ribosomal protein S8 [K02995]
- 101222739: 40S ribosomal protein S8 [K02995]
- 101205193: 40S ribosomal protein S9-2 [K02997]
- 101220020: 40S ribosomal protein S9-2 [K02997]
- 101212088: 40S ribosomal protein S10-1 [K02947]
- 101214080: 40S ribosomal protein S10-1 [K02947]
- 101214306: 40S ribosomal protein S11 [K02949]
- 101222365: 40S ribosomal protein S11 [K02949]
- 101211191: 40S ribosomal protein S12 [K02951]
- 101212927: 40S ribosomal protein S12 [K02951]
- 101210321: 40S ribosomal protein S13 [K02953]
- 101212336: 40S ribosomal protein S13 [K02953]
- 101222584: 40S ribosomal protein S13 [K02953]
- 101202867: 40S ribosomal protein S14-2 [K02955]
- 101209393: 40S ribosomal protein S14-2 [K02955]
- 101222744: 40S ribosomal protein S14-2 [K02955]
- 101216114: 40S ribosomal protein S15-4 [K02958]
- 101217711: 40S ribosomal protein S15-4 [K02958]
- 101215298: 40S ribosomal protein S15a-1 [K02957]
- 101221487: 40S ribosomal protein S15a-1 [K02957]
- 101221848: 40S ribosomal protein S15a-2 [K02957]
- 101203706: 40S ribosomal protein S16 [K02960]
- 101220038: 40S ribosomal protein S16 [K02960]
- 101220624: 40S ribosomal protein S16 [K02960]
- 101204345: 40S ribosomal protein S17 [K02962]
- 101210515: 40S ribosomal protein S17-3 [K02962]
- 101216719: 40S ribosomal protein S18 [K02964]
- 101221450: 40S ribosomal protein S18 [K02964]
- 101205192: 40S ribosomal protein S19-3 [K02966]
- 101223214: 40S ribosomal protein S19-3 [K02966]
- 105434853: 40S ribosomal protein S19-3 [K02966]
- 101209551: 40S ribosomal protein S20-2 [K02969]
- 101213765: 40S ribosomal protein S20-2 [K02969]
- 101203366: 40S ribosomal protein S21-2 [K02971]
- 101217283: 40S ribosomal protein S21-2 [K02971]
- 101213502: 40S ribosomal protein S23 [K02973]
- 101213834: 40S ribosomal protein S23 [K02973]
- 101216265: 40S ribosomal protein S23 [K02973]
- 101209776: 40S ribosomal protein S24-1 [K02974]
- 101219313: 40S ribosomal protein S24-1 [K02974]
- 101208632: 40S ribosomal protein S25-2 [K02975]
- 101215650: 40S ribosomal protein S25-2 [K02975]
- 101222895: 40S ribosomal protein S25-2 [K02975]
- 101210535: 40S ribosomal protein S26-1 [K02976]
- 101217730: 40S ribosomal protein S26-3 [K02976]
- 101203885: 40S ribosomal protein S27-2 [K02978]
- 101206136: 40S ribosomal protein S27-2 [K02978]
- 101210110: ubiquitin-40S ribosomal protein S27a [K02977]
- 101218512: ubiquitin-40S ribosomal protein S27a-like [K02977]
- 101212501: 40S ribosomal protein S28-1 [K02979]
- 101216303: 40S ribosomal protein S28-1 [K02979]
- 101217106: 40S ribosomal protein S28-1 [K02979]
- 101211861: 40S ribosomal protein S29 [K02980]
- 101216387: 40S ribosomal protein S29 [K02980]
- 101220987: 40S ribosomal protein S29 [K02980]
- 101203450: 40S ribosomal protein S30 [K02983]
- 101222561: 40S ribosomal protein S30 [K02983]
- 101216713: guanine nucleotide-binding protein subunit beta-like protein [K14753]
- 101219804: protein PIGMENT DEFECTIVE 338, chloroplastic isoform X1 [K02945]
- 101222582: 30S ribosomal protein S1, chloroplastic [K02945]
- rps2 (3429313): ribosomal protein S2 [K02967]
- rps3 (11123867): ribosomal protein S3 [K02982]
- rps3 (3429314): ribosomal protein S3 [K02982]
- rps4 (11123868): ribosomal protein S4 [K02986]
- rps4 (3429315): ribosomal protein S4 [K02986]
- 101203536: 30S ribosomal protein S5, chloroplastic [K02988]
- 101205390: probable 37S ribosomal protein S5, mitochondrial [K02988]
- 101207012: 30S ribosomal protein S6 alpha, chloroplastic [K02990]
- 101218568: uncharacterized protein LOC101218568 [K02990]
- 101218585: uncharacterized protein LOC101218585 [K02992]
- rps7 (11123912): ribosomal protein S7 [K02992]
- rps7 (3429316): ribosomal protein S7 [K02992]
- rps7 (3429317): ribosomal protein S7 [K02992]
- rps8 (3429318): ribosomal protein S8 [K02994]
- 101206632: 30S ribosomal protein S9, chloroplastic [K02996]
- 101214264: 30S ribosomal protein S9, mitochondrial [K02996]
- 101213702: 30S ribosomal protein S10, chloroplastic [K02946]
- rps10 (11123910): ribosomal protein S10 [K02946]
- 101215182: probable ribosomal protein S11, mitochondrial [K02948]
- rps11 (3429305): ribosomal protein S11 [K02948]
- rps12 (11123865): ribosomal protein S12 [K02950]
- rps12 (3429306): ribosomal protein S12 [K02950]
- rps12 (3429307): ribosomal protein S12 [K02950]
- 101219478: small ribosomal subunit protein S13, mitochondrial isoform X1 [K02952]
- 101219715: 30S ribosomal protein S13, chloroplastic [K02952]
- rps13 (11123886): ribosomal protein S13 [K02952]
- 116401621: small ribosomal subunit protein S13, mitochondrial-like isoform X2 [K02952]
- 101216688: uncharacterized protein LOC101216688 [K02954]
- rps14 (3429308): ribosomal protein S14 [K02954]
- rps15 (3429309): ribosomal protein S15 [K02956]
- 105436332: 30S ribosomal protein S16-2, chloroplastic/mitochondrial [K02959]
- rps16 (3429310): ribosomal protein S16 [K02959]
- 101211400: uncharacterized protein LOC101211400 [K02961]
- 101219964: 30S ribosomal protein S17, chloroplastic [K02961]
- rps18 (3429311): ribosomal protein S18 [K02963]
- rps19 (3429312): ribosomal protein S19 [K02965]
- 101213298: 30S ribosomal protein S20, chloroplastic [K02968]
- 101216913: uncharacterized protein LOC101216913 [K02970]
- 101217717: uncharacterized protein LOC101217717 [K17402]
- 101212097: 28S ribosomal protein S29, mitochondrial [K17408]
- 101220451: 28S ribosomal protein S29, mitochondrial [K17408]
- 101219254: 28S ribosomal protein S33, mitochondrial isoform X2 [K17411]
- 101215739: uncharacterized protein LOC101215739 [K17413]
- 101218160: uncharacterized protein LOC101218160 [K27351]
- 101222300: 30S ribosomal protein 2, chloroplastic [K28431]
- 101207757: 30S ribosomal protein 3, chloroplastic [K19032]
- 101208015: 30S ribosomal protein S31, chloroplastic [K19033]
- 101214509: 30S ribosomal protein S31, mitochondrial [K19033]
- 101214304: 60S ribosomal protein L3 [K02925]
- 101221039: 60S ribosomal protein L3-2 [K02925]
- 101212211: 60S ribosomal protein L4 [K02930]
- 101223182: 60S ribosomal protein L4 [K02930]
- 101205274: 60S ribosomal protein L5-like [K02932]
- RPL5 (101216379): 60S ribosomal protein L5 [K02932]
- 101208176: 60S ribosomal protein L6-2 [K02934]
- 101211938: 60S ribosomal protein L6-1 [K02934]
- 101222777: 60S ribosomal protein L6-1 [K02934]
- 101202925: 60S ribosomal protein L7-2 [K02937]
- 101209088: 60S ribosomal protein L7-2 [K02937]
- 101215064: 60S ribosomal protein L7-1 [K02937]
- 101215283: 60S ribosomal protein L7-4 [K02937]
- 116402414: 60S ribosomal protein L7-1-like [K02937]
- 101213044: 60S ribosomal protein L7a-1 [K02936]
- 101213286: 60S ribosomal protein L7a-1 [K02936]
- 101218399: 60S ribosomal protein L7a-2 isoform X1 [K02936]
- 101204269: 60S ribosomal protein L8-3 [K02938]
- 101217544: 60S ribosomal protein L8 [K02938]
- 101209916: 60S ribosomal protein L9 [K02940]
- 101216899: 60S ribosomal protein L9 [K02940]
- 101213544: 60S ribosomal protein L10 [K02866]
- 101214864: 60S ribosomal protein L10 [K02866]
- 101216482: 60S ribosomal protein L10 [K02866]
- 101205570: 60S ribosomal protein L10a [K02865]
- 101217686: 60S ribosomal protein L10a [K02865]
- 101207040: 60S ribosomal protein L11-1 [K02868]
- 101213568: 60S ribosomal protein L11-1 [K02868]
- 101223086: 60S ribosomal protein L11 isoform X1 [K02868]
- 101216324: 60S ribosomal protein L12-1 [K02870]
- 101217104: 60S ribosomal protein L12-1 [K02870]
- 101218701: 60S ribosomal protein L13-3 [K02873]
- 101221947: 60S ribosomal protein L13-3 [K02873]
- 101213484: 60S ribosomal protein L13a-2 [K02872]
- 101213988: 60S ribosomal protein L13a-4 [K02872]
- 101214548: 60S ribosomal protein L13a-4 [K02872]
- 101206069: 60S ribosomal protein L14-2 [K02875]
- 101207306: 60S ribosomal protein L14-2 [K02875]
- 105434410: 60S ribosomal protein L14-1 [K02875]
- 101208088: 60S ribosomal protein L15-1 [K02877]
- 101223231: 60S ribosomal protein L15-2 [K02877]
- 105434798: 60S ribosomal protein L15-1 [K02877]
- 105434799: 60S ribosomal protein L15-1 [K02877]
- 101206455: 60S ribosomal protein L17-2 [K02880]
- 101211875: 60S ribosomal protein L17-2 [K02880]
- 101209626: 60S ribosomal protein L18-3 [K02883]
- 105436293: 60S ribosomal protein L18-2 [K02883]
- 101207952: 60S ribosomal protein L18a [K02882]
- 101209144: 60S ribosomal protein L18a-like protein [K02882]
- 101222181: 60S ribosomal protein L18a-like protein [K02882]
- 105434495: 60S ribosomal protein L18a [K02882]
- 101203604: 60S ribosomal protein L19-1 [K02885]
- 101206670: 60S ribosomal protein L19-1 [K02885]
- 101208313: 60S ribosomal protein L21-1 [K02889]
- 116402467: 60S ribosomal protein L21-1-like [K02889]
- 116402477: 60S ribosomal protein L21-1-like [K02889]
- 116402926: 60S ribosomal protein L21-1 [K02889]
- 116402937: 60S ribosomal protein L21-1 [K02889]
- 116405309: 60S ribosomal protein L21-1 [K02889]
- 101204829: 60S ribosomal protein L22-2 [K02891]
- 101208536: 60S ribosomal protein L22-2 [K02891]
- 101203845: 60S ribosomal protein L23 [K02894]
- 101206444: 60S ribosomal protein L23 [K02894]
- 101208982: 60S ribosomal protein L23 [K02894]
- 101220073: 60S ribosomal protein L23a [K02893]
- 101221621: 60S ribosomal protein L23a isoform X1 [K02893]
- 101222977: 60S ribosomal protein L23a [K02893]
- 101203027: probable ribosome biogenesis protein RLP24 [K02896]
- 101206122: 60S ribosomal protein L24 [K02896]
- 101206866: 60S ribosomal protein L24 [K02896]
- 105434676: probable ribosome biogenesis protein RLP24 [K02896]
- 101203563: 60S ribosomal protein L26-1 [K02898]
- 101203829: 60S ribosomal protein L26-1 [K02898]
- 101212413: 60S ribosomal protein L27 [K02901]
- 101212658: 60S ribosomal protein L27 [K02901]
- 101219899: 60S ribosomal protein L27-3 [K02901]
- 101223176: 60S ribosomal protein L27 [K02901]
- 101206650: 60S ribosomal protein L27a-3 [K02900]
- 101221117: 60S ribosomal protein L27a-3 [K02900]
- 101202839: 60S ribosomal protein L28-1 [K02903]
- 101207355: 60S ribosomal protein L28-2 [K02903]
- 101209059: 60S ribosomal protein L29-1 [K02905]
- 116404566: 60S ribosomal protein L29-1 [K02905]
- 101204062: 60S ribosomal protein L30 [K02908]
- 101215990: 60S ribosomal protein L30 [K02908]
- 101204919: 60S ribosomal protein L31 [K02910]
- 101222160: 60S ribosomal protein L31 [K02910]
- 116406202: 60S ribosomal protein L31 [K02910]
- 101207271: 60S ribosomal protein L32-1 [K02912]
- 101208924: 60S ribosomal protein L32-1 [K02912]
- 101203135: 60S ribosomal protein L34 [K02915]
- 101207848: 60S ribosomal protein L34 [K02915]
- 101221285: 60S ribosomal protein L34 [K02915]
- 101220542: 60S ribosomal protein L35 [K02918]
- 101221575: 60S ribosomal protein L35 [K02918]
- 101203362: 60S ribosomal protein L35a-1 [K02917]
- 101213553: 60S ribosomal protein L35a-1 [K02917]
- 101215199: 60S ribosomal protein L36-2 [K02920]
- 101219927: 60S ribosomal protein L36-2 [K02920]
- 101202950: 60S ribosomal protein L37-3 [K02922]
- 101221537: 60S ribosomal protein L37-3 [K02922]
- 101207556: 60S ribosomal protein L37a [K02921]
- 101207968: 60S ribosomal protein L37a [K02921]
- 101211930: 60S ribosomal protein L37a [K02921]
- 101214814: 60S ribosomal protein L38 [K02923]
- 101215123: 60S ribosomal protein L38 [K02923]
- 101221208: 60S ribosomal protein L38 [K02923]
- 101212943: 60S ribosomal protein L39 [K02924]
- 101216424: 60S ribosomal protein L39 [K02924]
- 101219840: 60S ribosomal protein L39-1-like [K02924]
- 101220340: 60S ribosomal protein L39 [K02924]
- 105435810: 60S ribosomal protein L39-like [K02924]
- 105435839: 60S ribosomal protein L39-like [K02924]
- 101205082: ubiquitin-60S ribosomal protein L40 [K02927]
- 101209137: ubiquitin-60S ribosomal protein L40 isoform X1 [K02927]
- 101209425: ubiquitin-60S ribosomal protein L40 [K02927]
- 101213168: 60S ribosomal protein L44 [K02929]
- 101220854: 60S ribosomal protein L44 [K02929]
- 101210283: 60S acidic ribosomal protein P0 [K02941]
- CSP0 (101214032): 60S acidic ribosomal protein P0 [K02941]
- 101204932: 60S acidic ribosomal protein P1 [K02942]
- 101218660: 60S acidic ribosomal protein P1 [K02942]
- 101207343: 60S acidic ribosomal protein P2 [K02943]
- 101207758: 60S acidic ribosomal protein P2B [K02943]
- 101210524: 60S acidic ribosomal protein P2 [K02943]
- 101218016: 60S acidic ribosomal protein P2-4 [K02943]
- 101220228: 60S acidic ribosomal protein P3-2 [K28397]
- 101210498: 50S ribosomal protein L1, chloroplastic [K02863]
- 101218332: 50S ribosomal protein L1, chloroplastic [K02863]
- rpl2 (3429292): ribosomal protein L2 [K02886]
- rpl2 (3429293): ribosomal protein L2 [K02886]
- 101205048: 50S ribosomal protein L3-2, mitochondrial [K02906]
- 101212113: 50S ribosomal protein L3, chloroplastic [K02906]
- 101210440: 50S ribosomal protein L4, chloroplastic [K02926]
- 101223158: uncharacterized protein LOC101223158 [K02926]
- 101218820: 50S ribosomal protein L5, chloroplastic [K02931]
- 101220210: uncharacterized protein LOC101220210 [K02933]
- 101220690: 50S ribosomal protein L6, chloroplastic [K02933]
- 101216586: 50S ribosomal protein L9, chloroplastic [K02939]
- 101217377: uncharacterized protein LOC101217377 [K02939]
- 101222172: 50S ribosomal protein L10, chloroplastic [K02864]
- 101210200: 50S ribosomal protein L11, chloroplastic [K02867]
- 101219326: 54S ribosomal protein L19, mitochondrial [K02867]
- 101203973: uncharacterized protein LOC101203973 [K02935]
- 101204369: 50S ribosomal protein L12, chloroplastic [K02935]
- 101204400: uncharacterized protein LOC101204400 [K02935]
- 101206962: uncharacterized protein LOC101206962 [K02935]
- 101214721: 50S ribosomal protein L12, chloroplastic [K02935]
- 101218390: uncharacterized protein LOC101218390 [K02935]
- 101204726: 50S ribosomal protein L13, chloroplastic [K02871]
- 101204778: uncharacterized protein LOC101204778 [K02871]
- 101208680: 50S ribosomal protein HLP, mitochondrial isoform X2 [K02874]
- 101221839: 50S ribosomal protein HLP, mitochondrial isoform X1 [K02874]
- rpl14 (3429290): ribosomal protein L14 [K02874]
- 101207666: uncharacterized protein LOC101207666 [K02876]
- 101219060: 50S ribosomal protein L15, chloroplastic [K02876]
- rpl16 (11123866): ribosomal protein L16 [K02878]
- rpl16 (3429291): ribosomal protein L16 [K02878]
- 101220973: 50S ribosomal protein L17, chloroplastic [K02879]
- 101221792: uncharacterized protein LOC101221792 [K02879]
- 101207433: 50S ribosomal protein L18, chloroplastic [K02881]
- 101213193: uncharacterized protein LOC101213193 [K02881]
- 101221429: uncharacterized protein LOC101221429 [K02881]
- 101204872: 50S ribosomal protein L19-1, chloroplastic [K02884]
- 101216309: 50S ribosomal protein L19-1, chloroplastic isoform X4 [K02884]
- 101216644: uncharacterized protein LOC101216644 [K02887]
- rpl20 (3429294): ribosomal protein L20 [K02887]
- 101216419: 50S ribosomal protein L21, mitochondrial [K02888]
- 101218252: 50S ribosomal protein L21, chloroplastic [K02888]
- 116401688: uncharacterized protein LOC116401688 [K02890]
- rpl22 (3429295): ribosomal protein L22 [K02890]
- 101221365: uncharacterized protein LOC101221365 [K02892]
- rpl23 (3429296): ribosomal protein L23 [K02892]
- rpl23 (3429297): ribosomal protein L23 [K02892]
- 101209475: 50S ribosomal protein L24, chloroplastic [K02895]
- 101215964: uncharacterized protein LOC101215964 [K02895]
- 101205251: uncharacterized protein LOC101205251 [K02897]
- 101208580: uncharacterized protein LOC101208580 [K02897]
- 101207653: uncharacterized protein LOC101207653 [K02899]
- 101211246: 50S ribosomal protein L27, chloroplastic [K02899]
- 101205872: 50S ribosomal protein L28, chloroplastic [K02902]
- 101212331: 54S ribosomal protein L24, mitochondrial [K02902]
- 101220655: 50S ribosomal protein L29, chloroplastic [K02904]
- 101219925: uncharacterized protein LOC101219925 [K02907]
- 101221085: 50S ribosomal protein L31, chloroplastic [K02909]
- 101216290: uncharacterized protein LOC101216290 [K02911]
- rpl32 (3429298): ribosomal protein L32 [K02911]
- 101212288: uncharacterized protein LOC101212288 [K02913]
- rpl33 (3429299): ribosomal protein L33 [K02913]
- 101210601: uncharacterized protein LOC101210601 [K02914]
- 101216704: 50S ribosomal protein L34, chloroplastic [K02914]
- 101206791: 50S ribosomal protein L35, chloroplastic [K02916]
- 101223220: uncharacterized protein LOC101223220 [K02919]
- rpl36 (3429300): ribosomal protein L36 [K02919]
- 101204680: 39S ribosomal protein L41-A, mitochondrial [K17422]
- 101218103: 54S ribosomal protein L51, mitochondrial [K17424]
- 101211143: uncharacterized protein LOC101211143 isoform X1 [K17426]
- 101219196: 54S ribosomal protein L17, mitochondrial isoform X1 [K17427]
- 101210906: 39S ribosomal protein L47, mitochondrial [K17428]
- 101217531: uncharacterized protein LOC101217531 [K17434]
- 101205207: 39S ribosomal protein L54, mitochondrial [K17435]
- 101203339: peptidyl-tRNA hydrolase ICT1, mitochondrial [K15033; EC 3.1.1.29]
- 101214644: 50S ribosomal protein 5 alpha, chloroplastic [K19034]
- 105435144: 50S ribosomal protein 6, chloroplastic [K19035]
